Organism: Paenibacillus tianmuensis. Proteins placed by automatic annotation (unreviewed entries).

Member: glucose-6-phosphate isomerase (EC 5.3.1.9). Genes: pgi (SAMN04487970_103730, A0A1G4SXQ9)
  alpha-D-glucose 6-phosphate = beta-D-fructose 6-phosphate [RHEA:11816]
Member: triose-phosphate isomerase (EC 5.3.1.1). Genes: tpiA (SAMN04487970_102928, A0A1G4SIP2)
  D-glyceraldehyde 3-phosphate = dihydroxyacetone phosphate [RHEA:18585]
Member: phosphoenolpyruvate carboxykinase (ATP) (EC 4.1.1.49). Genes: pckA (SAMN04487970_103345, A0A1G4SRW4)
  oxaloacetate + ATP = phosphoenolpyruvate + ADP + CO2 [RHEA:18617]
Member: L-serine ammonia-lyase (EC 4.3.1.17). Genes: SAMN04487970_100269 (A0A1G4PEB7)
  L-serine = pyruvate + NH4(+) [RHEA:19169]

Pathway: gluconeogenesis (carbohydrate biosynthesis) in Paenibacillus tianmuensis.
